A KEGG organism pathway
Organism: Cucurbita maxima (winter squash) (Eukaryotes > Plants > Eudicots > Cucumber family)
Genes are placed on KEGG's reference pathway by orthology. The organism may not use every step.

[Reactions]
Formononetin => 2'-Hydroxyformononetin. Formononetin + [Reduced NADPH---hemoprotein reductase] + Oxygen <=> 2'-Hydroxyformononetin + [Oxidized NADPH---hemoprotein reductase] + H2O (R06560, EC 1.14.14.89, 1.14.14.90). Catalysed by isoflavone/4'-methoxyisoflavone 2'-hydroxylase: 111477798, 111478140, 111478736, 111483621.
Daidzein => 2'-Hydroxydaidzein. Daidzein + [Reduced NADPH---hemoprotein reductase] + Oxygen <=> 2'-Hydroxydaidzein + [Oxidized NADPH---hemoprotein reductase] + H2O (R06606, EC 1.14.14.90). Catalysed by isoflavone/4'-methoxyisoflavone 2'-hydroxylase: 111477798, 111478140, 111478736, 111483621.
Pseudobaptigenin => 2',7-Dihydroxy-4',5'-methylenedioxyisoflavone. Pseudobaptigenin + [Reduced NADPH---hemoprotein reductase] + Oxygen <=> 2',7-Dihydroxy-4',5'-methylenedioxyisoflavone + [Oxidized NADPH---hemoprotein reductase] + H2O (R07746, EC 1.14.14.90). Catalysed by isoflavone/4'-methoxyisoflavone 2'-hydroxylase: 111477798, 111478140, 111478736, 111483621.
Biochanin A => 2'-Hydroxybiochanin A. Biochanin A + [Reduced NADPH---hemoprotein reductase] + Oxygen <=> 2'-Hydroxybiochanin A + [Oxidized NADPH---hemoprotein reductase] + H2O (R06561, EC 1.14.14.90). Catalysed by isoflavone/4'-methoxyisoflavone 2'-hydroxylase: 111477798, 111478140, 111478736, 111483621.
Genistein => 2'-Hydroxygenistein. Genistein + [Reduced NADPH---hemoprotein reductase] + Oxygen <=> 2'-Hydroxygenistein + [Oxidized NADPH---hemoprotein reductase] + H2O (R06607, EC 1.14.14.90). Catalysed by isoflavone/4'-methoxyisoflavone 2'-hydroxylase: 111477798, 111478140, 111478736, 111483621.

[Compounds on the reference map, across all species]
Naringenin; (-)-Vestitone; Biochanin A; Formononetin; 3,6,9-Trihydroxypterocarpan; Apigenin; Calycosin; (-)-Glyceollin I; 2'-Hydroxydaidzein; Dihydrobiochanin A; 2'-Hydroxyformononetin; 2'-Hydroxydihydrodaidzein; 3,9-Dihydroxypterocarpan; Biochanin A-beta-D-glucoside; Genistein; Rotenone; Genistin; Liquiritigenin; Anhydroglycinol; Coumestrol; Daidzein; Daidzin; (-)-Glyceollin II; (-)-Maackiain; Medicarpin; Ononin; Pisatin; Pratensein; Prunetin; Pseudobaptigenin; Trifolirhizin; 7,4'-Dihydroxyflavone; Isoformononetin; 2'-Hydroxygenistein; 2'-Hydroxybiochanin A; Biochanin A 7-O-(6-O-malonyl-beta-D-glucoside); 2-Hydroxy-2,3-dihydrogenistein; 4',6,7-Trihydroxyisoflavone; Glycitein; Glyceocarpin; 4-Glyceollidin; Glyceollin III; 2,7,4'-Trihydroxyisoflavanone; 7,2'-Dihydroxy-4'-methoxy-isoflavanol; 7-Hydroxy-2',4',5'-trimethoxyisoflavone; 9-Demethylmunduserone; 2,7-Dihydroxy-4'-methoxyisoflavanone; Malonyldaidzin; Malonylgenistin; Glycitin; Malonylglycitin; Formononetin 7-O-(6-O-malonyl-beta-D-glucoside); (-)-Medicocarpin; Medicarpin 3-O-glucoside-6'-malonate; (-)-Vestitol; 2',7-Dihydroxy-4',5'-methylenedioxyisoflavone; (+)-Sophorol; (-)-Sophorol; (+)-Maackiain; (+)-6a-Hydroxymaackiain; (-)-Maackiain-3-O-glucosyl-6''-O-malonate; 6,7,4'-Trihydroxyflavanone; 2,6,7,4'-Tetrahydroxyisoflavanone; 5-Hydroxypseudobaptigenin

This pathway is Isoflavonoid biosynthesis - Cucurbita maxima (winter squash).
KEGG pathway cmax00943
Class: Metabolism > Biosynthesis of other secondary metabolites

Isoflavonoids are biologically active compounds, such as phytoestrogens, produced by pea family plants. While flavonoids (in the narrow sense) have the 2-phenylchromen-4-one backbone, isoflavonoids have the 3-phenylchromen-4-one backbone with no hydroxyl group substitution at position 2. Isoflavonoids are derived from the flavonoid biosynthesis pathway via liquiritigenin or naringenin.

[Related pathways]
Flavonoid biosynthesis
